Organism: Akkermansia muciniphila ATCC BAA-835. Proteins placed by automatic annotation (unreviewed entries).

Sub-pathway: 7,8-diaminononanoate from 8-amino-7-oxononanoate (SAM route)
Step 1 of 1: adenosylmethionine--8-amino-7-oxononanoate transaminase (EC 2.6.1.62). Genes: bioA (Amuc_0493, B2UNW1)
  (8S)-8-amino-7-oxononanoate + S-adenosyl-L-methionine = S-adenosyl-4-methylsulfanyl-2-oxobutanoate + (7R,8S)-7,8-diammoniononanoate [RHEA:16861]

Pathway: biotin biosynthesis (cofactor biosynthesis) in Akkermansia muciniphila ATCC BAA-835.
